A KEGG organism pathway
Organism: Talpa occidentalis (Iberian mole) (Eukaryotes > Animals > Mammals > Eulipotyphla)
Derived from the reference map by orthology, which does not show that the pathway is active here.

## Interactions and regulation (reference wiring, genes placed by orthology)
- Key: -> activation, -| inhibition, => induced expression, =| repressed expression, --- binding, -+- dissociation, ..> indirect effect, -/- lost interaction, ... state change.
- MDM2 -| TP53
- CREBBP/EP300 -| TP53
- PSMC1 -| RB1

## Genes
- PKM (119238812): pyruvate kinase PKM isoform X1 [K00873; EC 2.7.1.40]
- PIK3CD (119236721): phosphatidylinositol 4,5-bisphosphate 3-kinase catalytic subunit delta isoform [K00922; EC 2.7.1.153]
- PIK3CA (119257304): phosphatidylinositol 4,5-bisphosphate 3-kinase catalytic subunit alpha isoform [K00922; EC 2.7.1.153]
- PIK3CB (119257726): phosphatidylinositol 4,5-bisphosphate 3-kinase catalytic subunit beta isoform isoform X1 [K00922; EC 2.7.1.153]
- CDK1 (119233838): cyclin-dependent kinase 1 [K02087; EC 2.7.11.22, 2.7.11.23]
- 119250987: LOW QUALITY PROTEIN: cyclin-dependent kinase 1-like [K02087; EC 2.7.11.22, 2.7.11.23]
- CDK4 (119248102): cyclin-dependent kinase 4 [K02089; EC 2.7.11.22]
- CDK6 (119242143): cyclin-dependent kinase 6 [K02091; EC 2.7.11.22]
- ATP6V0D2 (119240096): V-type proton ATPase subunit d 2 [K02146]
- ATP6V0D1 (119248951): V-type proton ATPase subunit d 1 isoform X1 [K02146]
- BAD (119250022): bcl2-associated agonist of cell death isoform X1 [K02158]
- 119248671: apoptosis regulator BAX-like [K02159]
- 119248674: apoptosis regulator BAX-like [K02159]
- 119249544: apoptosis regulator BAX-like isoform X1 [K02159]
- 119249545: apoptosis regulator BAX-like [K02159]
- 119249546: apoptosis regulator BAX-like [K02159]
- 119249548: apoptosis regulator BAX-like [K02159]
- 119249549: apoptosis regulator BAX-like [K02159]
- 119249551: apoptosis regulator BAX-like isoform X1 [K02159]
- 119249552: apoptosis regulator BAX-like [K02159]
- 119249553: apoptosis regulator BAX-like isoform X1 [K02159]
- 119249555: apoptosis regulator BAX isoform X1 [K02159]
- 119249569: apoptosis regulator BAX-like [K02159]
- CASP3 (119257947): caspase-3 [K02187; EC 3.4.22.56]
- CDK2 (119248037): cyclin-dependent kinase 2 isoform X1 [K02206; EC 2.7.11.22]
- CHEK1 (119240818): serine/threonine-protein kinase Chk1 [K02216; EC 2.7.11.1]
- POLB (119257854): DNA polymerase beta [K02330; EC 2.7.7.7, 4.2.99.-]
- NFKB1 (119243680): nuclear factor NF-kappa-B p105 subunit isoform X1 [K02580]
- PIK3R3 (119237093): phosphatidylinositol 3-kinase regulatory subunit gamma isoform X1 [K02649]
- PIK3R2 (119241117): phosphatidylinositol 3-kinase regulatory subunit beta [K02649]
- PIK3R1 (119260810): phosphatidylinositol 3-kinase regulatory subunit alpha isoform X1 [K02649]
- HRAS (119249824): GTPase HRas isoform X1 [K02833]
- PSMC1 (119239288): 26S proteasome regulatory subunit 4 [K03062]
- TBPL2 (119238280): transcription initiation factor TFIID TATA-box-binding protein [K03120]
- TBPL1 (119252892): transcription initiation factor TFIID TATA-box-binding protein [K03120]
- TBP (119253055): transcription initiation factor TFIID TATA-box-binding protein [K03120]
- GTF2A1 (119239311): transcription initiation factor TFIIA large subunit [K03122]
- GTF2A1L (119258641): transcription initiation factor TFIIA large subunit [K03122]
- GTF2A2 (119238681): transcription initiation factor TFIIA small subunit [K03123]
- GTF2B (119235300): transcription initiation factor TFIIB [K03124]
- GTF2E1 (119257482): transcription initiation factor TFIIE subunit alpha [K03136]
- GTF2E2 (119257782): transcription initiation factor TFIIE subunit beta [K03137]
- GTF2H1 (119255515): general transcription factor IIH subunit 1 [K03141]
- GTF2H2C (119261438): general transcription factor IIH subunit 2-like protein isoform X2 [K03142]
- GTF2H3 (119245059): general transcription factor IIH subunit 3 isoform X1 [K03143]
- GTF2H4 (119252122): general transcription factor IIH subunit 4 [K03144]
- LTBR (119247797): lymphotoxin beta receptor TNFR superfamily member 3 [K03159]
- TRADD (119248933): tumor necrosis factor receptor type 1-associated DEATH domain protein isoform X1 [K03171]
- TRAF1 (119230859): TNF receptor-associated factor 1 [K03172]
- TRAF2 (119230651): TNF receptor-associated factor 2 [K03173; EC 2.3.2.27]
- TRAF3 (119239469): TNF receptor-associated factor 3 [K03174]
- 119250785: LOW QUALITY PROTEIN: TNF receptor-associated factor 3-like [K03174]
- CDC20 (119235154): cell division cycle protein 20 homolog [K03363]
- SKP2 (119261442): S-phase kinase-associated protein 2 isoform X1 [K03875]
- C3 (119240637): complement component 3 [K03990]
- CCR3 (119252800): C-C chemokine receptor type 3 [K04178]
- CCR4 (119257663): C-C chemokine receptor type 4 [K04179]
- 119259173: C-C chemokine receptor type 5 [K04180]
- CCR8 (119252673): C-C chemokine receptor type 8 [K04183]
- PRKACB (119236720): cAMP-dependent protein kinase catalytic subunit beta isoform X2 [K04345; EC 2.7.11.11]
- PRKACA (119241031): cAMP-dependent protein kinase catalytic subunit alpha isoform X1 [K04345; EC 2.7.11.11]
- GRB2 (119232938): growth factor receptor-bound protein 2 [K04364]
- MAPK1 (119234388): mitogen-activated protein kinase 1 [K04371; EC 2.7.11.24]
- MAPK3 (119241775): LOW QUALITY PROTEIN: mitogen-activated protein kinase 3 [K04371; EC 2.7.11.24]
- ATF4 (119247241): cyclic AMP-dependent transcription factor ATF-4 [K04374]
- SRF (119252487): serum response factor [K04378]
- RAC1 (119241672): ras-related C3 botulinum toxin substrate 1 [K04392]
- CDC42 (119237218): cell division control protein 42 homolog isoform X1 [K04393]
- CASP8 (119256101): caspase-8 isoform X1 [K04398; EC 3.4.22.61]
- MAPKAPK2 (119234496): MAP kinase-activated protein kinase 2 [K04443; EC 2.7.11.1]
- JUN (119235421): transcription factor Jun [K04448]
- ATF2 (119255950): cyclic AMP-dependent transcription factor ATF-2 [K04450]
- TP53 (119230677): cellular tumor antigen p53 [K04451]
- NFKB2 (119233568): nuclear factor NF-kappa-B p100 subunit isoform X1 [K04469]
- CREBBP (119241984): LOW QUALITY PROTEIN: CREB-binding protein [K04498; EC 2.3.1.48]
- EP300 (119247225): histone acetyltransferase p300 [K04498; EC 2.3.1.48]
- 119246910: G1/S-specific cyclin-D1 [K04503]
- CCND1 (119249876): G1/S-specific cyclin-D1 [K04503]
- 119242628: transforming protein RhoA-like [K04513]
- RHOA (119260155): transforming protein RhoA [K04513]
- RBL1 (119233018): retinoblastoma-like protein 1 isoform X1 [K04681]
- 119231947: cyclin-dependent kinase inhibitor 2B [K04685]
- 119232261: cyclin-dependent kinase inhibitor 2B [K04685]
- STAT3 (119232887): signal transducer and activator of transcription 3 isoform X1 [K04692]
- IRF9 (119238075): interferon regulatory factor 9 [K04693]
- NFKBIA (119239019): NF-kappa-B inhibitor alpha [K04734]
- RELA (119248814): transcription factor p65 isoform X1 [K04735]
- IL6ST (119261463): interleukin 6 signal transducer [K05060]
- IRF3 (119249593): interferon regulatory factor 3 [K05411]
- ACTN1 (119239221): alpha-actinin-1 isoform X1 [K05699]
- ACTN4 (119248629): alpha-actinin-4 isoform X1 [K05699]
- SRC (119233001): proto-oncogene tyrosine-protein kinase Src [K05704; EC 2.7.10.2]
- PXN (119244917): paxillin [K05760]
- GSN (119232856): gelsolin isoform X1 [K05768]
- SCIN (119247134): scinderin [K05768]
- LYN (119241288): tyrosine-protein kinase Lyn isoform X1 [K05854; EC 2.7.10.2]
- SYK (119232025): tyrosine-protein kinase SYK [K05855; EC 2.7.10.2]
- CREB1 (119256146): cyclic AMP-responsive element-binding protein 1 isoform X1 [K05870]
- RBPJL (119254438): recombining binding protein suppressor of hairless-like protein [K06053]
- RBPJ (119261214): recombining binding protein suppressor of hairless isoform X1 [K06053]
- KAT2A (119231953): histone acetyltransferase KAT2A isoform X1 [K06062; EC 2.3.1.48]
- KAT2B (119257210): LOW QUALITY PROTEIN: histone acetyltransferase KAT2B [K06062; EC 2.3.1.48]
- SNW1 (119239323): SNW domain-containing protein 1 [K06063]
- HDAC1 (119237269): histone deacetylase 1 [K06067; EC 3.5.1.98]
- HDAC2 (119252801): histone deacetylase 2 [K06067; EC 3.5.1.98]
- RB1 (119258908): retinoblastoma-associated protein isoform X1 [K06618]
- 119231948: cyclin-dependent kinase inhibitor 2A [K06621]
- CDKN1B (119247697): cyclin-dependent kinase inhibitor 1B [K06624]
- CDKN1A (119252397): cyclin-dependent kinase inhibitor 1 [K06625]
- CCNE2 (119239439): G1/S-specific cyclin-E2 [K06626]
- CCNE1 (119249194): G1/S-specific cyclin-E1 [K06626]
- CCNA2 (119234789): cyclin-A2 [K06627]
- CCNA1 (119258844): cyclin-A1 [K06627]
- YWHAE (119232973): 14-3-3 protein epsilon [K06630]
- MDM2 (119247528): E3 ubiquitin-protein ligase Mdm2 isoform X1 [K06643; EC 2.3.2.27]
- MAD1L1 (119241425): mitotic spindle assembly checkpoint protein MAD1 [K06679]
- 119233314: class I histocompatibility antigen, Gogo-OKO alpha chain-like [K06751]
- 119236634: H-2 class I histocompatibility antigen, Q10 alpha chain-like [K06751]
- 119242843: class I histocompatibility antigen, Gogo-OKO alpha chain-like isoform X2 [K06751]
- 119242845: patr class I histocompatibility antigen, A-108 alpha chain-like [K06751]
- 119243231: patr class I histocompatibility antigen, A-126 alpha chain-like [K06751]
- 119243833: class I histocompatibility antigen, Gogo-OKO alpha chain-like [K06751]
- 119248584: patr class I histocompatibility antigen, A-2 alpha chain-like [K06751]
- 119251067: HLA class I histocompatibility antigen, alpha chain G-like [K06751]
- 119251071: popy Class I histocompatibility antigen, A-1 alpha chain-like [K06751]
- 119251072: class I histocompatibility antigen, Gogo-C*0203 alpha chain-like [K06751]
- 119251075: class I histocompatibility antigen, Gogo-OKO alpha chain-like [K06751]
- 119251077: popy Class I histocompatibility antigen, A-1 alpha chain-like [K06751]
- 119251117: patr class I histocompatibility antigen, B-2 alpha chain-like isoform X2 [K06751]
- 119251138: class I histocompatibility antigen, Gogo-OKO alpha chain-like [K06751]
- 119251165: patr class I histocompatibility antigen, A-126 alpha chain-like [K06751]
- 119251167: patr class I histocompatibility antigen, A-126 alpha chain-like [K06751]
- 119251183: patr class I histocompatibility antigen, A-126 alpha chain-like [K06751]
- 119251189: HLA class I histocompatibility antigen, A alpha chain-like [K06751]
- 119251196: class I histocompatibility antigen, Gogo-OKO alpha chain-like [K06751]
- 119251199: patr class I histocompatibility antigen, A-108 alpha chain-like isoform X1 [K06751]
- 119251208: popy Class I histocompatibility antigen, A-1 alpha chain-like [K06751]
- 119251212: patr class I histocompatibility antigen, B-1 alpha chain-like [K06751]
- 119251215: patr class I histocompatibility antigen, B-1 alpha chain-like isoform X1 [K06751]
- 119251229: patr class I histocompatibility antigen, A-2 alpha chain-like [K06751]
- 119251240: patr class I histocompatibility antigen, A-126 alpha chain-like [K06751]
- 119251268: patr class I histocompatibility antigen, A-2 alpha chain-like [K06751]
- 119251270: patr class I histocompatibility antigen, A-2 alpha chain-like [K06751]
- 119251277: patr class I histocompatibility antigen, A-108 alpha chain-like [K06751]
- 119251278: patr class I histocompatibility antigen, A-108 alpha chain-like [K06751]
- 119251289: popy Class I histocompatibility antigen, A-1 alpha chain-like [K06751]
- 119251297: HLA class I histocompatibility antigen, alpha chain G-like [K06751]
- 119251301: patr class I histocompatibility antigen, A-108 alpha chain-like [K06751]
- 119251308: class I histocompatibility antigen, Gogo-C*0203 alpha chain-like [K06751]
- 119251309: patr class I histocompatibility antigen, A-126 alpha chain-like [K06751]
- 119251319: class I histocompatibility antigen, Gogo-OKO alpha chain-like [K06751]
- 119251322: patr class I histocompatibility antigen, A-126 alpha chain-like [K06751]
- 119251332: patr class I histocompatibility antigen, A-2 alpha chain-like [K06751]
- 119251343: patr class I histocompatibility antigen, A-126 alpha chain-like isoform X1 [K06751]
- 119251946: class I histocompatibility antigen, Gogo-OKO alpha chain-like [K06751]
- 119251966: popy Class I histocompatibility antigen, A-1 alpha chain-like [K06751]
- 119251970: patr class I histocompatibility antigen, A-2 alpha chain-like [K06751]
- 119251974: class I histocompatibility antigen, Gogo-B*0101 alpha chain-like isoform X1 [K06751]
- 119251982: patr class I histocompatibility antigen, B-1 alpha chain-like [K06751]
- 119251983: patr class I histocompatibility antigen, A-2 alpha chain-like isoform X1 [K06751]
- 119251986: class I histocompatibility antigen, Gogo-C*0202 alpha chain-like isoform X1 [K06751]
- 119251987: popy Class I histocompatibility antigen, A-1 alpha chain-like [K06751]
- 119251994: patr class I histocompatibility antigen, A-126 alpha chain-like isoform X1 [K06751]
- 119251995: patr class I histocompatibility antigen, A-126 alpha chain-like isoform X1 [K06751]
- 119251996: popy Class I histocompatibility antigen, A-1 alpha chain-like [K06751]
- 119251998: HLA class I histocompatibility antigen, A alpha chain-like isoform X1 [K06751]
- 119252000: patr class I histocompatibility antigen, A-108 alpha chain-like isoform X4 [K06751]
- 119252001: popy Class I histocompatibility antigen, A-1 alpha chain-like [K06751]
- 119252003: class I histocompatibility antigen, Gogo-OKO alpha chain-like isoform X2 [K06751]
- 119252004: saoe class I histocompatibility antigen, A alpha chain-like [K06751]
- 119252005: patr class I histocompatibility antigen, A-108 alpha chain-like [K06751]
- 119252018: patr class I histocompatibility antigen, A-126 alpha chain-like [K06751]
- 119252020: HLA class I histocompatibility antigen, A alpha chain-like isoform X1 [K06751]
- 119252022: class I histocompatibility antigen, Gogo-OKO alpha chain-like isoform X2 [K06751]
- 119252031: patr class I histocompatibility antigen, A-126 alpha chain-like [K06751]
- 119252033: class I histocompatibility antigen, Gogo-B*0201 alpha chain-like [K06751]
- 119252034: class I histocompatibility antigen, Gogo-OKO alpha chain-like isoform X3 [K06751]
- 119252037: class I histocompatibility antigen, Gogo-B*0201 alpha chain-like [K06751]
- 119252039: patr class I histocompatibility antigen, A-126 alpha chain-like isoform X1 [K06751]
- 119252040: patr class I histocompatibility antigen, A-126 alpha chain-like isoform X1 [K06751]
- 119252045: HLA class I histocompatibility antigen, alpha chain G-like [K06751]
- 119252048: patr class I histocompatibility antigen, A-108 alpha chain-like isoform X3 [K06751]
- 119252056: saoe class I histocompatibility antigen, A alpha chain-like [K06751]
- 119252057: class I histocompatibility antigen, Gogo-B*0201 alpha chain-like isoform X2 [K06751]
- 119252059: patr class I histocompatibility antigen, A-2 alpha chain-like isoform X2 [K06751]
- 119252060: patr class I histocompatibility antigen, A-2 alpha chain-like [K06751]
- 119252067: patr class I histocompatibility antigen, A-2 alpha chain-like isoform X2 [K06751]
- 119252069: patr class I histocompatibility antigen, A-126 alpha chain-like isoform X2 [K06751]
- 119252072: patr class I histocompatibility antigen, A-126 alpha chain-like [K06751]
- 119252075: class I histocompatibility antigen, Gogo-B*0101 alpha chain-like isoform X1 [K06751]
- 119252076: patr class I histocompatibility antigen, A-2 alpha chain-like [K06751]
- 119252098: patr class I histocompatibility antigen, A-2 alpha chain-like [K06751]
- 119252138: HLA class I histocompatibility antigen, B alpha chain-like [K06751]
- 119252140: HLA class I histocompatibility antigen, alpha chain G-like isoform X1 [K06751]
- 119252145: HLA class I histocompatibility antigen, B alpha chain-like isoform X2 [K06751]
- 119252149: patr class I histocompatibility antigen, A-126 alpha chain-like [K06751]
- 119252151: patr class I histocompatibility antigen, A-126 alpha chain-like [K06751]
- 119252154: class I histocompatibility antigen, Gogo-C*0202 alpha chain-like [K06751]
- 119252156: patr class I histocompatibility antigen, A-126 alpha chain-like isoform X1 [K06751]
- 119252157: popy Class I histocompatibility antigen, A-1 alpha chain-like [K06751]
- 119252159: class I histocompatibility antigen, Gogo-B*0103 alpha chain-like isoform X1 [K06751]
- 119252162: patr class I histocompatibility antigen, B-2 alpha chain-like [K06751]
- 119252164: saoe class I histocompatibility antigen, A alpha chain-like isoform X1 [K06751]
- 119252165: HLA class I histocompatibility antigen, alpha chain G-like isoform X2 [K06751]
- 119252167: HLA class I histocompatibility antigen, alpha chain G-like isoform X1 [K06751]
- 119252170: patr class I histocompatibility antigen, A-126 alpha chain-like isoform X1 [K06751]
- 119252172: class I histocompatibility antigen, Gogo-B*0201 alpha chain-like isoform X5 [K06751]
- 119252178: patr class I histocompatibility antigen, A-126 alpha chain-like [K06751]
- 119252180: patr class I histocompatibility antigen, A-108 alpha chain-like [K06751]
- 119252182: patr class I histocompatibility antigen, A-126 alpha chain-like [K06751]
- 119252186: class I histocompatibility antigen, Gogo-OKO alpha chain-like [K06751]
- 119252187: patr class I histocompatibility antigen, A-126 alpha chain-like [K06751]
- 119252189: uncharacterized protein LOC119252189 isoform X3 [K06751]
- 119252191: patr class I histocompatibility antigen, A-126 alpha chain-like isoform X1 [K06751]
- 119252311: popy Class I histocompatibility antigen, A-1 alpha chain-like [K06751]
- 119253123: patr class I histocompatibility antigen, A-2 alpha chain-like [K06751]
- 119253126: patr class I histocompatibility antigen, A-108 alpha chain-like isoform X1 [K06751]
- 119253172: patr class I histocompatibility antigen, A-108 alpha chain-like [K06751]
- 119253179: class I histocompatibility antigen, Gogo-OKO alpha chain-like [K06751]
- 119253184: class I histocompatibility antigen, Gogo-OKO alpha chain-like [K06751]
- 119253185: patr class I histocompatibility antigen, A-2 alpha chain-like [K06751]
- 119253190: patr class I histocompatibility antigen, A-108 alpha chain-like [K06751]
- 119253192: patr class I histocompatibility antigen, A-126 alpha chain-like [K06751]
- 119253199: class I histocompatibility antigen, Gogo-B*0103 alpha chain-like [K06751]
- 119253215: patr class I histocompatibility antigen, A-108 alpha chain-like [K06751]
- 119253216: patr class I histocompatibility antigen, A-108 alpha chain-like [K06751]
- 119253231: patr class I histocompatibility antigen, A-126 alpha chain-like [K06751]
- 119253263: class I histocompatibility antigen, Gogo-B*0103 alpha chain-like [K06751]
- 119253903: class I histocompatibility antigen, Gogo-OKO alpha chain-like isoform X1 [K06751]
- 119253926: HLA class I histocompatibility antigen, alpha chain G-like [K06751]
- 119258418: patr class I histocompatibility antigen, A-2 alpha chain-like isoform X2 [K06751]
- 119258434: class I histocompatibility antigen, Gogo-OKO alpha chain-like isoform X2 [K06751]
- 119258435: class I histocompatibility antigen, Gogo-OKO alpha chain-like [K06751]
- IKBKG (119245781): NF-kappa-B essential modulator isoform X1 [K07210]
- KRAS (119247626): GTPase KRas isoform X1 [K07827]
- NRAS (119236713): GTPase NRas [K07828]
- RASA2 (119257714): Ras GTPase-activating protein 2 [K08053]
- HPN (119250196): serine protease hepsin [K08665; EC 3.4.21.106]
- CREB5 (119243789): cyclic AMP-responsive element-binding protein 5 isoform X3 [K09047]
- CREB3 (119232783): cyclic AMP-responsive element-binding protein 3 [K09048]
- CREB3L4 (119235594): cyclic AMP-responsive element-binding protein 3-like protein 4 isoform X1 [K09048]
- CREB3L3 (119239846): cyclic AMP-responsive element-binding protein 3-like protein 3 [K09048]
- 119246923: cyclic AMP-responsive element-binding protein 3 [K09048]
- CREB3L2 (119247555): cyclic AMP-responsive element-binding protein 3-like protein 2 [K09048]
- CREB3L1 (119255317): cyclic AMP-responsive element-binding protein 3-like protein 1 [K09048]
- ATF6B (119252241): cyclic AMP-dependent transcription factor ATF-6 beta isoform X1 [K09049]
- REL (119258974): c-Rel proto-oncogene protein [K09254]
- IRF7 (119248779): interferon regulatory factor 7 [K09447]
- DNAJA3 (119241974): DnaJ homolog subfamily A member 3 [K09504]
- TRAF5 (119234414): TNF receptor-associated factor 5 [K09849]
- PMAIP1 (119243768): phorbol-12-myristate-13-acetate-induced protein 1 [K10131]
- CCND2 (119247816): G1/S-specific cyclin-D2 [K10151]
- CCND3 (119252455): G1/S-specific cyclin-D3 isoform X1 [K10152]
- UBE3A (119244365): ubiquitin-protein ligase E3A isoform X1 [K10587; EC 2.3.2.26]
- DDB1 (119250038): DNA damage-binding protein 1 [K10610]
- UBR4 (119235180): E3 ubiquitin-protein ligase UBR4 isoform X1 [K10691; EC 2.3.2.27]
- JAK1 (119235485): tyrosine-protein kinase JAK1 [K11217; EC 2.7.10.2]
- JAK3 (119241109): tyrosine-protein kinase JAK3 [K11218; EC 2.7.10.2]
- 119230792: signal transducer and activator of transcription 5A [K11223]
- STAT5B (119232882): signal transducer and activator of transcription 5B [K11224]
- H2BN1 (119232446): histone H2A.N [K11252]
- 119235414: histone H2B type 3-B [K11252]
- 119246590: late histone H2B.L4-like [K11252]
- 119246597: late histone H2B.L4-like [K11252]
- 119251776: histone H2B type 1-C/E/F/G/I [K11252]
- 119251779: histone H2B type 1-M-like [K11252]
- 119251844: histone H2B type 1-C/E/F/G/I [K11252]
- 119251845: histone H2B type 1-C/E/F/G/I [K11252]
- 119251847: histone H2B type 1-C/E/F/G/I [K11252]
- 119256591: histone H2B type 1-C/E/F/G/I [K11252]
- 119251781: histone H4 [K11254]
- 119251783: histone H4 [K11254]
- HDAC3 (119243344): histone deacetylase 3 [K11404; EC 3.5.1.98]
- HDAC8 (119245623): histone deacetylase 8 [K11405; EC 3.5.1.98]
- HDAC5 (119230532): histone deacetylase 5 isoform X1 [K11406; EC 3.5.1.98]
- HDAC4 (119256347): histone deacetylase 4 isoform X1 [K11406; EC 3.5.1.98]
- HDAC6 (119246173): histone deacetylase 6 isoform X1 [K11407; EC 3.5.1.98]
- HDAC7 (119247596): histone deacetylase 7 isoform X1 [K11408; EC 3.5.1.98]
- HDAC9 (119243076): histone deacetylase 9 isoform X1 [K11409; EC 3.5.1.98]
- HDAC11 (119256050): histone deacetylase 11 isoform X2 [K11418; EC 3.5.1.98]
- DDX3X (119246218): ATP-dependent RNA helicase DDX3X isoform X1 [K11594; EC 5.6.2.7]
- CHD4 (119247785): chromodomain-helicase-DNA-binding protein 4 [K11643; EC 5.6.2.-]
- USP7 (119241943): ubiquitin carboxyl-terminal hydrolase 7 isoform X1 [K11838; EC 3.4.19.12]
- DLG1 (119257413): disks large homolog 1 isoform X1 [K12076]
- EGR2 (119233522): early growth response protein 2 [K12496]
- EGR3 (119234237): early growth response protein 3 [K12497]
- HNRNPK (119232983): heterogeneous nuclear ribonucleoprotein K [K12886]
- BAK1 (119252348): bcl-2 homologous antagonist/killer [K14021]
- VDAC3 (119257856): voltage-dependent anion-selective channel protein 3 isoform X1 [K15041]
- VAC14 (119249049): vacuole morphology and inheritance protein 14 [K15305]
- RANBP1 (119234459): Ran-binding protein 1 [K15306]
- 119245112: Ran-binding protein 1 [K15306]
- SND1 (119246405): staphylococcal nuclease domain-containing protein 1 [K15979]
- MRPS18B (119252106): small subunit ribosomal protein S18b, mitochondrial [K16174]
- SCRIB (119241582): protein scribble [K16175]
- EIF2AK2 (119259396): interferon-induced, double-stranded RNA-activated protein kinase [K16195; EC 2.7.11.1]
- 119234735: LOW QUALITY PROTEIN: 14-3-3 protein theta-like [K16197]
- YWHAB (119235730): 14-3-3 protein beta/alpha [K16197]
- YWHAZ (119238993): 14-3-3 protein zeta/delta [K16197]
- YWHAQ (119259564): 14-3-3 protein theta [K16197]
- YWHAG (119241537): 14-3-3 protein gamma [K16198]
- YWHAH (119244870): 14-3-3 protein eta [K16198]
- RBL2 (119248895): retinoblastoma-like protein 2 [K16332]
- HDAC10 (119247135): LOW QUALITY PROTEIN: polyamine deacetylase HDAC10 [K18671; EC 3.5.1.98]

Name of this pathway: Viral carcinogenesis - Talpa occidentalis (Iberian mole)
KEGG pathway tod05203
Class: Human Diseases > Cancer: overview
